# Protein modification > glycosylation > N-linked glycosylation > dolichol-phosphate biosynthesis > dolichol kinase (DOK)

Organism: Panicum hallii
Source: MapMan bin assignment (PLAZA 5.0)

Genes assigned to this bin (2):
- Pahal.1G033200
- Pahal.1G033701

Identifier: 18.1.1.1.4
Parent bin: Protein modification > glycosylation > N-linked glycosylation > dolichol-phosphate biosynthesis
